Biotin transport and metabolism

Organism: Caenorhabditis elegans
Source: Reactome R-CEL-196780; GO: biotin metabolic process (GO:0006768)

Inferred computationally, by protein orthology, from the curated human pathway; names of forms and residue numbers follow that pathway's proteins.

PMID: 19319844

Part of: Metabolism of water-soluble vitamins and cofactors

Steps, following the curated links (steps without a link are placed after those that make their inputs):

(1) HLCS biotinylates 6xMCCC1:6xMCCC2
6 ATP + 6 Btn + 6xMCCC1:6xMCCC2 -> 6 PPi + 6x(Btn-MCCC1:MCCC2) + 6 AMP
Compartment: cytosol
Catalysed by: bpl-1, biotin--[biotin carboxyl-carrier protein] ligase activity (EC 6.3.4.-)
Where:
  Btn = biotin
  6xMCCC1:6xMCCC2 = complex of 6 mccc-1, 6 mccc-2
  6x(Btn-MCCC1:MCCC2) = complex of 6 mccc-1 {N6-biotinyl-L-lysine at 681}, 6 mccc-2
PMID: 20153287, 9630604, 16134170, 22123817
Followed by: step 4

(2) HLCS biotinylates PC:Mn2+
4 ATP + 4x(PC:Mn2+) + 4 Btn -> 4 PPi + 4x(Btn-PC:Mn2+) + 4 AMP
Compartment: cytosol
Catalysed by: bpl-1, biotin--[biotin carboxyl-carrier protein] ligase activity (EC 6.3.4.-)
Where:
  4x(PC:Mn2+) = complex of 4 PC (pyc-1), 4 Mn2+
  4x(Btn-PC:Mn2+) = complex of 4 Btn-PC (pyc-1), 4 Mn2+
  Btn-PC (pyc-1): with N6-biotinyl-L-lysine at 1144
PMID: 20153287, 9630604, 16134170, 18297087, 22123817
Followed by: step 4

(3) HLCS biotinylates 6x(PCCA:PCCB)
6 ATP + 6 Btn + 6x(PCCA:PCCB) -> 6x(Btn-PCCA:PCCB) + 6 PPi + 6 AMP
Compartment: cytosol
Catalysed by: bpl-1, biotin--[biotin carboxyl-carrier protein] ligase activity (EC 6.3.4.-)
Where:
  6x(PCCA:PCCB) = complex of 6 PCCA:PCCB
  PCCA:PCCB = complex of PCCA (pcca-1), pccb-1
  6x(Btn-PCCA:PCCB) = complex of 6 Btn-PCCA:PCCB
  Btn-PCCA:PCCB = complex of Btn-PCCA (pcca-1), pccb-1
  Btn-PCCA (pcca-1): with N6-biotinyl-L-lysine at 694
PMID: 20153287, 9630604, 16134170, 22123817
Followed by: step 4

(4) Cytosolic carboxylases translocate to mitochondrial matrix
3 cytosolic halocarboxylases [cytosol] -> mitochondrial holocarboxylases [mitochondrial matrix]
Where:
  3 cytosolic halocarboxylases = any of 4x(Btn-PC:Mn2+), 6x(Btn-PCCA:PCCB), 6x(Btn-MCCC1:MCCC2)
  mitochondrial holocarboxylases = any of 6x(Btn-MCCC1:MCCC2), 4x(Btn-PC:Mn2+), 6x(Btn-PCCA:PCCB)
PMID: 20153287, 9630604, 22123817

(5) HLCS biotinylates ACACA:Mn2+
ATP + Btn + ACACA:2Mn2+ -> PPi + AMP + Btn-ACACA:2Mn2+
Compartment: cytosol
Catalysed by: bpl-1, biotin--[biotin carboxyl-carrier protein] ligase activity (EC 6.3.4.-)
Where:
  ACACA:2Mn2+ = complex of pod-2, 2 Mn2+
  Btn-ACACA:2Mn2+ = complex of 2 Mn2+, pod-2 {N6-biotinyl-L-lysine at 786}
PMID: 14766011, 20153287, 9630604, 7732023, 16134170, 22123817, 10677481

(6) HLCS biotinylates ACACB
ATP [cytosol] + ACACB:2Mn2+ [mitochondrial outer membrane] + Btn [cytosol] -> PPi [cytosol] + Btn-ACACB:2Mn2+ [mitochondrial outer membrane] + AMP [cytosol]
Catalysed by: bpl-1 [cytosol], biotin--[biotin carboxyl-carrier protein] ligase activity (EC 6.3.4.-)
Where:
  ACACB:2Mn2+ = complex of pod-2, 2 Mn2+
  Btn-ACACB:2Mn2+ = complex of pod-2 {N6-biotinyl-L-lysine at 929}, Mn2+
PMID: 14766011, 20153287, 9630604, 7732023, 16134170, 22123817, 10677481

Members (7): bpl-1, mccc-1, mccc-2, pcca-1, pccb-1, pod-2, pyc-1